L-methionine biosynthesis via de novo pathway in Desulfosalsimonas propionicica

Class: Amino-acid biosynthesis. Proteins placed by automatic annotation (unreviewed entries).

Sub-pathway: L-homoserine from L-aspartate
Step 1 of 3: aspartate kinase (EC 2.7.2.4). Genes: HNR65_000352 (A0A7W0C6R2)
  L-aspartate + ATP = 4-phospho-L-aspartate + ADP [RHEA:23776]
Step 2 of 3: aspartate-semialdehyde dehydrogenase (EC 1.2.1.11). Genes: asd (HNR65_000999, A0A7W0C7N5)
  L-aspartate 4-semialdehyde + phosphate + NADP(+) = 4-phospho-L-aspartate + NADPH + H(+) [RHEA:24284]
Step 3 of 3: homoserine dehydrogenase (EC 1.1.1.3). Genes: HNR65_003431 (A0A7W0CCG7)
  L-homoserine + NADP(+) = L-aspartate 4-semialdehyde + NADPH + H(+) [RHEA:15761]

Sub-pathway: O-acetyl-L-homoserine from L-homoserine
Step 1 of 1: homoserine O-acetyltransferase (EC 2.3.1.31). Genes: metXA (HNR65_001698, A0A7W0C904)
  L-homoserine + acetyl-CoA = O-acetyl-L-homoserine + CoA [RHEA:13701]
